Lysine metabolism in Roseivivax halotolerans JCM 10271
Subsystem of EMBL GEMs Roseivivax halotolerans JCM 10271, a genome-scale metabolic model of Roseivivax halotolerans JCM 10271. It holds 6 reactions and 5 genes.
The model file names no subsystems; reactions are grouped by the subsystem or pathway that their identifiers have in BiGG, VMH, KEGG or MetaCyc, so a group may be only a fragment of its pathway.

- L-Lysine + O2 => CO2 + H+ + H2O + 5-Aminopentanamide in the cytosol. Lysine oxygenase (EC 1.13.12.2), no gene assigned.
- H2O + 5-Aminopentanamide => 5-Aminopentanoate + Ammonia in the cytosol. APENTAMAH (EC 3.5.1.30), no gene assigned.
- 2-Oxoglutarate + 5-Aminopentanoate <=> L-Glutamate + 5-Oxopentanoate in the cytosol. 5-aminopentanoate:2-oxoglutarate aminotransferase (EC 2.6.1.48), no gene assigned.
- H2O + NAD+ + 5-Oxopentanoate => 2 H+ + NADH + Glutarate in the cytosol. Glutarate-semialdehyde:NAD+ oxidoreductase (EC 1.2.1.20), encoded by WP_093008864.1 or WP_093011938.1 or WP_093013975.1.
- ATP + CoA + Glutarate => ADP + Phosphate + Glutaryl-CoA in the cytosol. Glutaryl-CoA synthetase (EC 6.2.1.6), encoded by WP_093008910.1.
- FAD + H+ + Glutaryl-CoA => Crotonoyl-CoA + CO2 + FADH2 in the cytosol. Glutaryl-CoA dehydrogenase (citosol) (EC 1.3.99.7), encoded by WP_093014447.1.